Heme O biosynthesis in Litoreibacter janthinus

Class: Porphyrin-containing compound metabolism. Proteins placed by automatic annotation (unreviewed entries).

Sub-pathway: heme O from protoheme
Step 1 of 1: heme o synthase (EC 2.5.1.141). Genes: ctaB (SAMN04488002_3463, A0A1I6HUN2)
  heme b + (2E,6E)-farnesyl diphosphate + H2O = Fe(II)-heme o + diphosphate [RHEA:28070]
